MapMan bin: RNA biosynthesis > transcriptional regulation > Homeobox  transcription factor superfamily > transcription factor (HD-ZIP IV)
Species: Helianthus annuus
Database: MapMan bin assignment (PLAZA 5.0)
Identifier: 15.5.3.3
Parent bin: RNA biosynthesis > transcriptional regulation > Homeobox  transcription factor superfamily

Genes assigned to this bin (32):
- HanXRQChr14g0436021
- HanXRQChr13g0393761
- HanXRQChr12g0376741
- HanXRQChr05g0141131
- HanXRQChr11g0339011
- HanXRQChr00c0038g0571271
- HanXRQChr05g0141241
- HanXRQChr14g0462281
- HanXRQChr14g0462181
- HanXRQChr10g0318311
- HanXRQChr00c0019g0571091
- HanXRQChr12g0376761
- HanXRQChr12g0376731
- HanXRQChr16g0500871
- HanXRQChr17g0538111
- HanXRQChr06g0172641
- HanXRQChr16g0523671
- HanXRQChr09g0275141
- HanXRQChr10g0318301
- HanXRQChr05g0129901
- HanXRQChr14g0462291
- HanXRQChr12g0376751
- HanXRQChr17g0559911
- HanXRQChr13g0410481
- HanXRQChr14g0462301
- HanXRQChr14g0443941
- HanXRQChr12g0376711
- HanXRQChr15g0471401
- HanXRQChr16g0515661
- HanXRQChr12g0376721
- HanXRQChr10g0318321
- HanXRQChr01g0004311
